Organism: Hydrogenimonas, genome GCA_003945285.1 (Campylobacterota); 11 of 12 orthologous groups of one pathway present.

- ArgA, N-acetylglutamate synthase (COG1246; EC 2.3.1.1): NNO_1344 (BBG66047.1, 153 aa), NNO_1624 (BBG66327.1, 481 aa)
  L-glutamate + acetyl-CoA = N-acetyl-L-glutamate + CoA + H(+)
- ArgJ, Glutamate N-acetyltransferase (ornithine transacetylase) (COG1364; EC 2.3.1.1;EC 2.3.1.35): NNO_0292 (BBG64995.1, 395 aa)
  L-glutamate + acetyl-CoA = N-acetyl-L-glutamate + CoA + H(+); N(2)-acetyl-L-ornithine + L-glutamate = N-acetyl-L-glutamate + L-ornithine
- ArgB, N-acetylglutamate kinase (COG0548; EC 2.7.2.8): NNO_0881 (BBG65584.1, 283 aa)
  N-acetyl-L-glutamate + ATP = N-acetyl-L-glutamyl 5-phosphate + ADP
- ArgC, N-acetyl-gamma-glutamylphosphate reductase (COG0002; EC 1.2.1.38): NNO_0494 (BBG65197.1, 337 aa)
  N-acetyl-L-glutamate 5-semialdehyde + phosphate + NADP(+) = N-acetyl-L-glutamyl 5-phosphate + NADPH + H(+)
- ArgD, Acetylornithine aminotransferase (COG4992; EC 2.6.1.11;EC 2.6.1.17): NNO_0857 (BBG65560.1, 393 aa)
  N(2)-acetyl-L-ornithine + 2-oxoglutarate = N-acetyl-L-glutamate 5-semialdehyde + L-glutamate; N-succinyl-(2S,6S)-2,6-diaminopimelate + 2-oxoglutarate = (S)-2-succinylamino-6-oxoheptanedioate + L-glutamate
- ArgE, Acetylornithine deacetylase (COG0624; EC 3.5.1.16): NNO_1626 (BBG66329.1, 367 aa), NNO_2162 (BBG66865.1, 369 aa)
  N(2)-acetyl-L-ornithine + H2O = L-ornithine + acetate
- CarA, Carbamoylphosphate synthase small subunit (COG0505; EC 6.3.5.5): NNO_0161 (BBG64863.1, 379 aa)
  hydrogencarbonate + L-glutamine + 2 ATP + H2O = carbamoyl phosphate + L-glutamate + 2 ADP + phosphate + 2 H(+)
- CarB, Carbamoylphosphate synthase large subunit (COG0458; EC 6.3.5.5): NNO_0475 (BBG65178.1, 367 aa), NNO_1550 (BBG66253.1, 1088 aa)
  hydrogencarbonate + L-glutamine + 2 ATP + H2O = carbamoyl phosphate + L-glutamate + 2 ADP + phosphate + 2 H(+)
- ArgF, Ornithine carbamoyltransferase (COG0078; EC 2.1.3.3): NNO_0356 (BBG65059.1, 309 aa)
  carbamoyl phosphate + L-ornithine = L-citrulline + phosphate + H(+)
- ArgG, Argininosuccinate synthase (COG0137; EC 6.3.4.5): NNO_0993 (BBG65696.1, 406 aa)
  L-citrulline + L-aspartate + ATP = 2-(N(omega)-L-arginino)succinate + AMP + diphosphate + H(+)
- ArgH, Argininosuccinate lyase (COG0165; EC 4.3.2.1): NNO_1441 (BBG66144.1, 464 aa)
  2-(N(omega)-L-arginino)succinate = fumarate + L-arginine
Not found in this genome: ArgD (COG0160)

Pathway or system: Arginine biosynthesis.
